Pyrimidine catabolism in Lactobacillus antri DSM 16041
Subsystem of AGORA2 Lactobacillus antri DSM 16041, a genome-scale metabolic model of Lactobacillus antri DSM 16041, version 2.01. It holds 6 reactions and 5 genes.
Reactions are grouped by the subsystem they have in other AGORA2 strains.

1. dCMP deaminase irreversible
   dCMP + H2O + H+ → dUMP + Ammonium  (cytoplasm)
   Genes: 525309.3.peg.477

2. Dihydrouracil Dehydrogenase (NADP), EC 1.3.1.2
   5,6-dihydrouracil + NADP+ ⇌ H+ + NADPH + uracil  (cytoplasm)
   Genes: 525309.3.peg.1259 or 525309.3.peg.1616

3. Pyrimidine-Nucleoside Phosphorylase (Uracil), EC 2.4.2.2, 2.4.2.3
   phosphate + Uridine ⇌ alpha-D-Ribose 1-phosphate + uracil  (cytoplasm)
   Genes: 525309.3.peg.1134

4. pyrimidine nucleoside phosphorylase cytosine, EC 2.4.2.2
   cytosine + alpha-D-Ribose 1-phosphate ⇌ Cytidine + phosphate  (cytoplasm)
   Genes: 525309.3.peg.1134

5. Dihydrothymin Dehydrogenase (NADP), EC 1.3.1.2
   5,6-dihydrothymine + NADP+ ⇌ H+ + NADPH + Thymine  (cytoplasm)
   Genes: 525309.3.peg.1259 or 525309.3.peg.1616

6. DUTP Diphosphatase, EC 3.6.1.-, 3.6.1.23, 3.6.1.9
   dUTP + H2O → dUMP + H+ + Diphosphate  (cytoplasm)
   Genes: 525309.3.peg.990